Organism: Bos taurus

Ligands in cell-cell communication lists:
ADM (Pro-adrenomedullin): listed by ConnectomeDB2025; inferred from the human pair; PMID 7592696, 9620797
ADM2: listed by ConnectomeDB2025; inferred from the human pair; PMID 14615490
CALCA (Calcitonin): listed by ConnectomeDB2025; inferred from the human pair; PMID 27784654

Receptor: CALCRL
Protein name: Calcitonin gene-related peptide type 1 receptor